L-tryptophan biosynthesis in Nonomuraea phyllanthi

Class: Amino-acid biosynthesis. Proteins placed by automatic annotation (unreviewed entries).

Sub-pathway: L-tryptophan from chorismate
Step 1 of 5: anthranilate synthase (EC 4.1.3.27). Genes: FH608_015040 (A0A5C4WMQ8)
  chorismate + L-glutamine = anthranilate + pyruvate + L-glutamate + H(+) [RHEA:21732]
Step 2 of 5: anthranilate phosphoribosyltransferase (EC 2.4.2.18). Genes: trpD (FH608_031805, A0A5C4VIJ5), trpD (FH608_025080, A0A5C4W9Q8)
  N-(5-phospho-beta-D-ribosyl)anthranilate + diphosphate = 5-phospho-alpha-D-ribose 1-diphosphate + anthranilate [RHEA:11768]
Step 3 of 5: phosphoribosylanthranilate isomerase (EC 5.3.1.24). Genes: trpF (FH608_015110, A0A5C4WNH0)
  N-(5-phospho-beta-D-ribosyl)anthranilate = 1-(2-carboxyphenylamino)-1-deoxy-D-ribulose 5-phosphate [RHEA:21540]
Step 4 of 5: indole-3-glycerol-phosphate synthase (EC 4.1.1.48). Genes: trpC (FH608_044695, A0A5C4V8X7)
  1-(2-carboxyphenylamino)-1-deoxy-D-ribulose 5-phosphate + H(+) = (1S,2R)-1-C-(indol-3-yl)glycerol 3-phosphate + CO2 + H2O [RHEA:23476]
Step 5 of 5: tryptophan synthase (EC 4.2.1.20). Genes: trpB (FH608_044690, A0A5C4V998), trpA (FH608_044685, A0A5C4VBQ5), trpB (FH608_016560, A0A5C4WL42), trpA (FH608_016565, A0A5C4WN62)
  (1S,2R)-1-C-(indol-3-yl)glycerol 3-phosphate + L-serine = D-glyceraldehyde 3-phosphate + L-tryptophan + H2O [RHEA:10532]
